Peptidyl-diphthamide biosynthesis in Rhodinocichla rosea

Class: Protein modification. Proteins placed by automatic annotation (unreviewed entries).

Member: 2-(3-amino-3-carboxypropyl)histidine synthase (EC 2.5.1.108). Genes: Dph1 (RHOROS_R12500, A0A7K8RUZ4)
  L-histidyl-[translation elongation factor 2] + S-adenosyl-L-methionine = 2-[(3S)-amino-3-carboxypropyl]-L-histidyl-[translation elongation factor 2] + S-methyl-5'-thioadenosine + H(+) [RHEA:36783]
Member: diphthine methyl ester synthase (EC 2.1.1.314). Genes: Dph5 (RHOROS_R05941, A0A7K8RC95)
  2-[(3S)-amino-3-carboxypropyl]-L-histidyl-[translation elongation factor 2] + 4 S-adenosyl-L-methionine = diphthine methyl ester-[translation elongation factor 2] + 4 S-adenosyl-L-homocysteine + 3 H(+) [RHEA:42652]
Other members. Genes: Dph2 (RHOROS_R09006, A0A7K8R9V1)
